A KEGG organism pathway
Organism: Crocuta crocuta (spotted hyena) (Eukaryotes > Animals > Mammals > Carnivora)
Derived from the reference map by orthology, which does not show that the pathway is active here.
Only part of this genome's gene assignments is listed here.

Interactions and regulation (reference wiring, genes placed by orthology):
- FASLG activates FAS.
- FAS activates FADD.
- FADD activates CASP8.
- CASP8 activates CASP3 and BID.
- CASP8 activates ATM and TP53 by phosphorylation.
- TP53 induces expression of FAS, BAX, BAK1 and BBC3 (this link is lost in the disease state).
- ATM activates TP53 by phosphorylation.
- MDM2/144244193 [MDM2] inhibits TP53.
- ERBB2 activates PIK3CB group (PIK3CB, PIK3CD, PIK3CA, PIK3R3, PIK3R1, PIK3R2).
- ERBB2 indirectly activates MAPK1/MAPK3.
- PIK3CB group activates PDPK1.
- PDPK1 activates AKT3/AKT2/AKT1.
- AKT3/AKT2/AKT1 activates CDKN1A by phosphorylation.
- AKT3/AKT2/AKT1 inhibits BAD and CASP9 by phosphorylation.
- AKT3/AKT2/AKT1 indirectly activates BIRC2/XIAP/144236414 [BIRC2_3].
- BIRC2/XIAP/144236414 [BIRC2_3] inhibits CASP3 and CASP9.
- CASP9 activates CASP3.
- CDKN1A inhibits CASP3 and MAP3K5.
- BAD inhibits BCL2L1 and BCL2.
- BCL2 inhibits BAX and BAK1.
- BCL2L1 inhibits BAX and BAK1.
- MAPK1/MAPK3 inhibits BAD by phosphorylation.
- APAF1 activates CASP9.
- BBC3 inhibits BCL2L1 and BCL2.

Genes:
- PIK3CB (144225483): phosphatidylinositol-4,5-bisphosphate 3-kinase catalytic subunit alpha/beta/delta [K00922; EC 2.7.1.153]
- PIK3CD (144231399): phosphatidylinositol-4,5-bisphosphate 3-kinase catalytic subunit alpha/beta/delta [K00922; EC 2.7.1.153]
- PIK3CA (144236923): phosphatidylinositol-4,5-bisphosphate 3-kinase catalytic subunit alpha/beta/delta [K00922; EC 2.7.1.153]
- APAF1 (144238436): apoptotic protease-activating factor [K02084]
- BAD (144227929): Bcl-2-antagonist of cell death [K02158]
- BAX (144217673): apoptosis regulator BAX [K02159]
- BCL2 (144242671): apoptosis regulator Bcl-2 [K02161]
- CASP3 (144229922): caspase 3 [K02187; EC 3.4.22.56]
- REV3L (144244601): DNA polymerase zeta [K02350; EC 2.7.7.7]
- FADD (144233556): FAS-associated death domain protein [K02373]
- PIK3R3 (144221580): phosphoinositide-3-kinase regulatory subunit alpha/beta/delta [K02649]
- PIK3R1 (144239466): phosphoinositide-3-kinase regulatory subunit alpha/beta/delta [K02649]
- PIK3R2 (144242202): phosphoinositide-3-kinase regulatory subunit alpha/beta/delta [K02649]
- TOP2B (144228827): DNA topoisomerase II [K03164; EC 5.6.2.2]
- TOP2A (144244027): DNA topoisomerase II [K03164; EC 5.6.2.2]
- POLH (144232156): DNA polymerase eta [K03509; EC 2.7.7.7]
- MAPK1 (144216498): mitogen-activated protein kinase 1/3 [K04371; EC 2.7.11.24]
- MAPK3 (144228564): mitogen-activated protein kinase 1/3 [K04371; EC 2.7.11.24]
- FASLG (144224910): tumor necrosis factor ligand superfamily member 6 [K04389]
- FAS (144221418): tumor necrosis factor receptor superfamily member 6 [K04390]
- CASP8 (144217868): caspase 8 [K04398; EC 3.4.22.61]
- CASP9 (144241275): caspase 9 [K04399; EC 3.4.22.62]
- MAP3K5 (144241554): mitogen-activated protein kinase kinase kinase 5 [K04426; EC 2.7.11.25]
- TP53 (144217086): tumor protein p53 [K04451]
- AKT3 (144229726): RAC serine/threonine-protein kinase [K04456; EC 2.7.11.1]
- AKT2 (144239761): RAC serine/threonine-protein kinase [K04456; EC 2.7.11.1]
- AKT1 (144241842): RAC serine/threonine-protein kinase [K04456; EC 2.7.11.1]
- BCL2L1 (144235751): Bcl-2-like 1 (apoptosis regulator Bcl-X) [K04570]
- XIAP (144231069): E3 ubiquitin-protein ligase XIAP [K04725; EC 2.3.2.27]
- BID (144227563): BH3 interacting domain death agonist [K04726]
- ATM (144242478): serine-protein kinase ATM [K04728; EC 2.7.11.1]
- ERBB2 (144243992): receptor tyrosine-protein kinase erbB-2 [K05083; EC 2.7.10.1]
- PDPK1 (144230437): 3-phosphoinositide dependent protein kinase-1 [K06276; EC 2.7.11.1]
- CDKN1A (144224071): cyclin-dependent kinase inhibitor 1A [K06625]
- MDM2 (144240788): E3 ubiquitin-protein ligase Mdm2 [K06643; EC 2.3.2.27]
- 144244193: E3 ubiquitin-protein ligase Mdm2 [K06643; EC 2.3.2.27]
- MLH1 (144223536): DNA mismatch repair protein MLH1 [K08734]
- MSH2 (144219264): DNA mismatch repair protein MSH2 [K08735]
- MSH3 (144228079): DNA mismatch repair protein MSH3 [K08736]
- MSH6 (144219295): DNA mismatch repair protein MSH6 [K08737]
- BBC3 (144217575): Bcl-2-binding component 3 [K10132]
- XPA (144225032): DNA-repair protein complementing XP-A cells [K10847]
- BAK1 (144223972): Bcl-2 homologous antagonist/killer [K14021]
- SLC31A1 (144236255): solute carrier family 31 (copper transporter), member 1 [K14686]
- BIRC2 (144236114): baculoviral IAP repeat-containing protein 2/3 [K16060]
- 144236414: baculoviral IAP repeat-containing protein 2/3 [K16060]
- GSTP1 (144237748): glutathione S-transferase P [K23790; EC 2.5.1.18]

The pathway described above: Platinum drug resistance - Crocuta crocuta (spotted hyena)
KEGG pathway ccru01524
Class: Human Diseases > Drug resistance: antineoplastic

Platinum-based drugs cisplatin, carboplatin and oxaliplatin are widely used in the therapy of solid malignancies, including testicular, ovarian, head and neck, colorectal, bladder and lung cancers. The mechanism of action of Platinum-based drugs involves covalent binding to purine DNA bases, which primarily leads to cellular apoptosis. Their clinical success is, however, limited due to severe side effects and intrinsic or acquired resistance to the treatment. Platinum resistance could arise from decreased drug influx, increased drug efflux, intracellular detoxification by glutathione, etc., decreased binding (e.g., due to high intracellular pH), increased DNA repair, decreased mismatch repair, defective apoptosis, and altered oncogene expression.
